Chloroalkane and chloroalkene degradation - Tahibacter amnicola
KEGG pathway tamn00625
Organism: Tahibacter amnicola (Prokaryotes > Bacteria > other Gammaproteobacteria > Tahibacter)
Derived from the reference map by orthology, which does not show that the pathway is active here.
Class: Metabolism > Xenobiotics biodegradation and metabolism

Reactions
* trans-3-Chloro-2-propene-1-ol => trans-3-Chloroallyl aldehyde. trans-3-Chloro-2-propene-1-ol + NAD+ <=> trans-3-Chloroallyl aldehyde + NADH + H+ (R05233, EC 1.1.1.1). Catalysed by S-(hydroxymethyl)glutathione dehydrogenase / alcohol dehydrogenase: N4264_00645.
* cis-3-Chloro-2-propene-1-ol => cis-3-Chloroallyl aldehyde. cis-3-Chloro-2-propene-1-ol + NAD+ <=> cis-3-Chloroallyl aldehyde + NADH + H+ (R05234, EC 1.1.1.1). Catalysed by S-(hydroxymethyl)glutathione dehydrogenase / alcohol dehydrogenase: N4264_00645.
